Methylglyoxal degradation in Manihot esculenta

Class: Secondary metabolite metabolism. Proteins placed by automatic annotation (unreviewed entries).

Sub-pathway: (R)-lactate from methylglyoxal
Step 1 of 2: lactoylglutathione lyase (EC 4.4.1.5). Genes: MANES_04G014900v8 (A0A251KZ99), MANES_17G026300v8 (A0A2C9U4J9), MANES_16G006100v8 (A0A2C9U7K8), MANES_16G112000v8 (A0A2C9UCM4)
  (R)-S-lactoylglutathione = methylglyoxal + glutathione [RHEA:19069]
